A KEGG organism pathway
Organism: Enterococcus hirae (Prokaryotes > Bacteria > Bacilli > Enterococcus)
The steps and any description are KEGG's general ones. This genome's genes are matched to them by orthology.

Genes
  EHR_05130: pyridine nucleotide-disulfide family oxidoreductase [K03885; EC 1.6.5.9]
  EHR_08490: F0F1 ATP synthase subunit alpha [K02111; EC 7.1.2.2, 7.2.2.1]
  EHR_08500: F0F1 ATP synthase subunit beta [K02112; EC 7.1.2.2, 7.2.2.1]
  EHR_08495: F0F1 ATP synthase subunit gamma [K02115]
  EHR_08485: F0F1 ATP synthase subunit delta [K02113]
  atpC (EHR_08505): F0F1 ATP synthase subunit epsilon [K02114]
  EHR_08470: F0F1 ATP synthase subunit [K02108]
  EHR_08480: ATP synthase F0, [K02109]
  EHR_08475: ATP synthase subunit [K02110]

This pathway is Oxidative phosphorylation - Enterococcus hirae.
KEGG pathway ehr00190
Class: Metabolism > Energy metabolism

Modules complete in this genome
  F-type ATPase, prokaryotes and chloroplasts (M00157)
